Phytohormone action > auxin > transport > polar auxin transport
Asparagus officinalis, MapMan bin assignment (PLAZA 5.0)

Identifier: 11.2.4.1
Parent bin: Phytohormone action > auxin > transport
Child terms with annotated genes: Phytohormone action > auxin > transport > polar auxin transport > auxin transporter (PIN) (13); Phytohormone action > auxin > transport > polar auxin transport > regulatory protein (BIG) (1)

Phytohormone action > auxin > transport > polar auxin transport > auxin transporter (PIN) (13):
evm.TU.AsparagusV1_10.513.V1.1, evm.TU.AsparagusV1_Unassigned.1174.V1.1, evm.TU.AsparagusV1_Unassigned.257.V1.1, evm.TU.AsparagusV1_03.3005.V1.1, evm.TU.AsparagusV1_08.2896.V1.1, evm.TU.AsparagusV1_Unassigned.804.V1.1, evm.TU.AsparagusV1_05.2398.V1.1, evm.TU.AsparagusV1_04.1365.V1.1, evm.TU.AsparagusV1_05.3518.V1.1, evm.TU.AsparagusV1_10.515.V1.1, evm.TU.AsparagusV1_02.1316.V1.1, evm.TU.AsparagusV1_08.1374.V1.1, evm.TU.AsparagusV1_Unassigned.1081.V1.1

Phytohormone action > auxin > transport > polar auxin transport > regulatory protein (BIG) (1):
evm.TU.AsparagusV1_Unassigned.851.V1.1
